Fatty acid synthesis in Anaerostipes hadrus ERR2221197
Subsystem of AGORA2 Anaerostipes hadrus ERR2221197, a genome-scale metabolic model of Anaerostipes hadrus ERR2221197, version 2.01. It holds 95 reactions and 9 genes.

- H+ + Malonyl-[acyl-carrier protein] + Octanoyl-ACP (n-C8:0ACP) => 3-Oxodecanoyl-[acyl-carrier protein] + acyl carrier protein + CO2 in the cytosol. 3-oxoacyl-[acyl-carrier-protein] synthase (n-C10:0) (EC 2.3.1.41), encoded by ERR2221197.contigs.RAST.CDS.1930 and ERR2221197.contigs.RAST.CDS.774. MetaNetX MNXR81380.
- 3-Oxodecanoyl-[acyl-carrier protein] + H+ + NADPH <=> (R)-3-Hydroxydecanoyl-[acyl-carrier protein] + NADP+ in the cytosol. 3-oxoacyl-[acyl-carrier-protein] reductase (n-C10:0) (EC 1.1.1.100), encoded by ERR2221197.contigs.RAST.CDS.135 or ERR2221197.contigs.RAST.CDS.1929 or ERR2221197.contigs.RAST.CDS.546 or ERR2221197.contigs.RAST.CDS.1684. MetaNetX MNXR68183.
- 10-methyl-undecanoyl-ACP + H+ + Malonyl-[acyl-carrier protein] => 12-methyl-3-oxo-tridecanoyl-ACP + acyl carrier protein + CO2 in the cytosol. 10-methyl-undecanoyl-ACPmalonyl-[acyl-carrier-protein] C-acyltransferase (decarboxylating) (EC 2.3.1.41), encoded by ERR2221197.contigs.RAST.CDS.1930 and ERR2221197.contigs.RAST.CDS.774. MetaNetX MNXR47572.
- 12-methyl-3-oxo-tridecanoyl-ACP + H+ + NADPH <=> 12-methyl-3-hydroxy-tridecanoyl-ACP + NADP+ in the cytosol. 12-methyl-3-oxo-tridecanoyl-ACPNADP+ oxidoreductase (EC 1.1.1.100), encoded by ERR2221197.contigs.RAST.CDS.135 or ERR2221197.contigs.RAST.CDS.1929 or ERR2221197.contigs.RAST.CDS.1684 or ERR2221197.contigs.RAST.CDS.546. MetaNetX MNXR27700.
- Decanoyl-ACP (n-C10:0ACP) + H+ + Malonyl-[acyl-carrier protein] => 3-Oxododecanoyl-[acyl-carrier protein] + acyl carrier protein + CO2 in the cytosol. 3-oxoacyl-[acyl-carrier-protein] synthase (n-C12:0) (EC 2.3.1.41), encoded by ERR2221197.contigs.RAST.CDS.774 and ERR2221197.contigs.RAST.CDS.1930. MetaNetX MNXR81381.
- 3-Oxododecanoyl-[acyl-carrier protein] + H+ + NADPH <=> (R)-3-Hydroxydodecanoyl-[acyl-carrier protein] + NADP+ in the cytosol. 3-oxoacyl-[acyl-carrier-protein] reductase (n-C12:0) (EC 1.1.1.100), encoded by ERR2221197.contigs.RAST.CDS.1929 or ERR2221197.contigs.RAST.CDS.546 or ERR2221197.contigs.RAST.CDS.1684 or ERR2221197.contigs.RAST.CDS.135. MetaNetX MNXR68184.
- 12-methyl-tridecanoyl-ACP + H+ + Malonyl-[acyl-carrier protein] => 14-methyl-3-oxo-pentadecanoyl-ACP + acyl carrier protein + CO2 in the cytosol. 12-methyl-tridecanoyl-ACPmalonyl-[acyl-carrier-protein] C-acyltransferase (decarboxylating) (EC 2.3.1.41), encoded by ERR2221197.contigs.RAST.CDS.1930 and ERR2221197.contigs.RAST.CDS.774. MetaNetX MNXR47573.
- 14-methyl-3-oxo-pentadecanoyl-ACP + H+ + NADPH <=> 14-methyl-3-hydroxy-pentadecanoyl-ACP + NADP+ in the cytosol. 14-methyl-3-oxo-pentadecanoyl-ACPNADP+ oxidoreductase (EC 1.1.1.100), encoded by ERR2221197.contigs.RAST.CDS.135 or ERR2221197.contigs.RAST.CDS.1684 or ERR2221197.contigs.RAST.CDS.546 or ERR2221197.contigs.RAST.CDS.1929. MetaNetX MNXR27704.
- Dodecanoyl-ACP (n-C12:0ACP) + H+ + Malonyl-[acyl-carrier protein] => 3-Oxotetradecanoyl-[acyl-carrier protein] + acyl carrier protein + CO2 in the cytosol. 3-oxoacyl-[acyl-carrier-protein] synthase (n-C14:0) (EC 2.3.1.41), encoded by ERR2221197.contigs.RAST.CDS.774 and ERR2221197.contigs.RAST.CDS.1930. MetaNetX MNXR81382.
- 3-Oxotetradecanoyl-[acyl-carrier protein] + H+ + NADPH <=> (R)-3-Hydroxytetradecanoyl-[acyl-carrier protein] + NADP+ in the cytosol. 3-oxoacyl-[acyl-carrier-protein] reductase (n-C14:0) (EC 1.1.1.100), encoded by ERR2221197.contigs.RAST.CDS.135 or ERR2221197.contigs.RAST.CDS.1929 or ERR2221197.contigs.RAST.CDS.546 or ERR2221197.contigs.RAST.CDS.1684. MetaNetX MNXR68185.
- H+ + Malonyl-[acyl-carrier protein] + Myristoyl-ACP (n-C14:0ACP) => 3-Oxohexadecanoyl-[acyl-carrier protein] + acyl carrier protein + CO2 in the cytosol. 3-oxoacyl-[acyl-carrier-protein] synthase (n-C16:0) (EC 2.3.1.41), encoded by ERR2221197.contigs.RAST.CDS.774 and ERR2221197.contigs.RAST.CDS.1930. MetaNetX MNXR81383.
- 3-Oxohexadecanoyl-[acyl-carrier protein] + H+ + NADPH <=> R-3-hydroxypalmitoyl-[acyl-carrier protein] + NADP+ in the cytosol. 3-oxoacyl-[acyl-carrier-protein] reductase (n-C16:0) (EC 1.1.1.100), encoded by ERR2221197.contigs.RAST.CDS.1929 or ERR2221197.contigs.RAST.CDS.546 or ERR2221197.contigs.RAST.CDS.1684 or ERR2221197.contigs.RAST.CDS.135. MetaNetX MNXR68186.
- H+ + Malonyl-[acyl-carrier protein] + Palmitoyl-ACP (n-C16:0ACP) => 3-Oxooctadecanoyl-[acyl-carrier protein] + acyl carrier protein + CO2 in the cytosol. 3-oxoacyl-[acyl-carrier-protein] synthase (n-C18:0) (EC 2.3.1.41), encoded by ERR2221197.contigs.RAST.CDS.774 and ERR2221197.contigs.RAST.CDS.1930. MetaNetX MNXR79893.
- 3-Oxooctadecanoyl-[acyl-carrier protein] + H+ + NADPH <=> (R)-3-Hydroxyoctadecanoyl-[acyl-carrier protein] + NADP+ in the cytosol. 3-oxoacyl-[acyl-carrier-protein] reductase (n-C18:0) (EC 1.1.1.100), encoded by ERR2221197.contigs.RAST.CDS.135 or ERR2221197.contigs.RAST.CDS.1684 or ERR2221197.contigs.RAST.CDS.546 or ERR2221197.contigs.RAST.CDS.1929. MetaNetX MNXR27735.
- 2-methylpropionyl-ACP,isobutyryl-ACP + H+ + Malonyl-[acyl-carrier protein] => 4-methyl-3-oxo-pentanoyl-ACP + acyl carrier protein + CO2 in the cytosol. 2-methylpropionyl-ACPmalonyl-[acyl-carrier-protein] C-acyltransferase (decarboxylating) (EC 2.3.1.41), encoded by ERR2221197.contigs.RAST.CDS.1930 and ERR2221197.contigs.RAST.CDS.774. MetaNetX MNXR47568.
- 4-methyl-3-oxo-pentanoyl-ACP + H+ + NADPH <=> 4-methyl-3-hydroxy-pentanoyl-ACP + NADP+ in the cytosol. 4-methyl-3-oxo-pentanoyl-ACPNADP+ oxidoreductase (EC 1.1.1.100), encoded by ERR2221197.contigs.RAST.CDS.135 or ERR2221197.contigs.RAST.CDS.1684 or ERR2221197.contigs.RAST.CDS.546 or ERR2221197.contigs.RAST.CDS.1929. MetaNetX MNXR27684.
- 3-methylbutanoyl-ACP,isovaleryl-ACP + H+ + Malonyl-[acyl-carrier protein] => 5-methyl-3-oxo-hexanoyl-ACP + acyl carrier protein + CO2 in the cytosol. 3-methylbutanoyl-ACPmalonyl-[acyl-carrier-protein] C-acyltransferase (decarboxylating) (EC 2.3.1.41), encoded by ERR2221197.contigs.RAST.CDS.774 and ERR2221197.contigs.RAST.CDS.1930. MetaNetX MNXR47561.
- 5-methyl-3-oxo-hexanoyl-ACP + H+ + NADPH <=> 5-methyl-3-hydroxy-hexanoyl-ACP + NADP+ in the cytosol. 5-methyl-3-oxo-hexanoyl-ACPNADP+ oxidoreductase (EC 1.1.1.100), encoded by ERR2221197.contigs.RAST.CDS.546 or ERR2221197.contigs.RAST.CDS.1684 or ERR2221197.contigs.RAST.CDS.1929 or ERR2221197.contigs.RAST.CDS.135. MetaNetX MNXR27659.
- 5-methyl-3-hydroxy-hexanoyl-ACP => 5-methyl-trans-hex-2-enoyl-ACP + H2O in the cytosol. 5-methyl-3-hydroxy-hexanoyl-ACP hydro-lyase (EC 4.2.1.59), no gene assigned. MetaNetX MNXR27660.
- 5-methyl-trans-hex-2-enoyl-ACP + H+ + NADH => 5-methyl-hexanoyl-ACP + NAD+ in the cytosol. 5-methyl-trans-hex-2-enoyl-ACPNAD+ oxidoreductase (A-specific) (EC 1.3.1.9), no gene assigned. MetaNetX MNXR27713.
- 5-methyl-hexanoyl-ACP + H+ + Malonyl-[acyl-carrier protein] => 7-methyl-3-oxo-octanoyl-ACP + acyl carrier protein + CO2 in the cytosol. 5-methyl-hexanoyl-ACPmalonyl-[acyl-carrier-protein] C-acyltransferase (decarboxylating) (EC 2.3.1.41), encoded by ERR2221197.contigs.RAST.CDS.1930 and ERR2221197.contigs.RAST.CDS.774. MetaNetX MNXR47562.
- 7-methyl-3-oxo-octanoyl-ACP + H+ + NADPH <=> 7-methyl-3-hydroxy-octanoyl-ACP + NADP+ in the cytosol. 7-methyl-3-oxo-octanoyl-ACPNADP+ oxidoreductase (EC 1.1.1.100), encoded by ERR2221197.contigs.RAST.CDS.1929 or ERR2221197.contigs.RAST.CDS.1684 or ERR2221197.contigs.RAST.CDS.546 or ERR2221197.contigs.RAST.CDS.135. MetaNetX MNXR27663.
- 7-methyl-3-hydroxy-octanoyl-ACP => 7-methyl-trans-oct-2-enoyl-ACP + H2O in the cytosol. 7-methyl-3-hydroxy-octanoyl-ACP hydro-lyase (EC 4.2.1.59), no gene assigned. MetaNetX MNXR27664.
- 7-methyl-trans-oct-2-enoyl-ACP + H+ + NADH => 7-methyl-octanoyl-ACP + NAD+ in the cytosol. 7-methyl-trans-oct-2-enoyl-ACPNAD+ oxidoreductase (A-specific) (EC 1.3.1.9), no gene assigned. MetaNetX MNXR27714.
- 7-methyl-octanoyl-ACP + H+ + Malonyl-[acyl-carrier protein] => 9-methyl-3-oxo-decanoyl-ACP + acyl carrier protein + CO2 in the cytosol. 7-methyl-octanoyl-ACPmalonyl-[acyl-carrier-protein] C-acyltransferase (decarboxylating) (EC 2.3.1.41), encoded by ERR2221197.contigs.RAST.CDS.1930 and ERR2221197.contigs.RAST.CDS.774. MetaNetX MNXR47563.
- 9-methyl-3-oxo-decanoyl-ACP + H+ + NADPH <=> 9-methyl-3-hydroxy-decanoyl-ACP + NADP+ in the cytosol. 9-methyl-3-oxo-decanoyl-ACPNADP+ oxidoreductase (EC 1.1.1.100), encoded by ERR2221197.contigs.RAST.CDS.546 or ERR2221197.contigs.RAST.CDS.1684 or ERR2221197.contigs.RAST.CDS.1929 or ERR2221197.contigs.RAST.CDS.135. MetaNetX MNXR27667.
- 9-methyl-3-hydroxy-decanoyl-ACP => 9-methyl-trans-dec-2-enoyl-ACP + H2O in the cytosol. 9-methyl-3-hydroxy-decanoyl-ACP hydro-lyase (EC 4.2.1.59), no gene assigned. MetaNetX MNXR27668.
- 9-methyl-trans-dec-2-enoyl-ACP + H+ + NADH => 9-methyl-decanoyl-ACP + NAD+ in the cytosol. 9-methyl-trans-dec-2-enoyl-ACPNAD+ oxidoreductase (A-specific) (EC 1.3.1.9), no gene assigned. MetaNetX MNXR27715.
- 9-methyl-decanoyl-ACP + H+ + Malonyl-[acyl-carrier protein] => 11-methyl-3-oxo-dodecanoyl-ACP + acyl carrier protein + CO2 in the cytosol. 9-methyl-decanoyl-ACPmalonyl-[acyl-carrier-protein] C-acyltransferase (decarboxylating) (EC 2.3.1.41), encoded by ERR2221197.contigs.RAST.CDS.774 and ERR2221197.contigs.RAST.CDS.1930. MetaNetX MNXR47564.
- 11-methyl-3-oxo-dodecanoyl-ACP + H+ + NADPH <=> 11-methyl-3-hydroxy-dodecanoyl-ACP + NADP+ in the cytosol. 11-methyl-3-oxo-dodecanoyl-ACPNADP+ oxidoreductase (EC 1.1.1.100), encoded by ERR2221197.contigs.RAST.CDS.1684 or ERR2221197.contigs.RAST.CDS.546 or ERR2221197.contigs.RAST.CDS.1929 or ERR2221197.contigs.RAST.CDS.135. MetaNetX MNXR27671.
- 11-methyl-3-hydroxy-dodecanoyl-ACP => 11-methyl-trans-dodec-2-enoyl-ACP + H2O in the cytosol. 11-methyl-3-hydroxy-dodecanoyl-ACP hydro-lyase (EC 4.2.1.59), no gene assigned. MetaNetX MNXR27672.
- 11-methyl-trans-dodec-2-enoyl-ACP + H+ + NADH => 11-methyl-dodecanoyl-ACP + NAD+ in the cytosol. 11-methyl-trans-dodec-2-enoyl-ACPNAD+ oxidoreductase (A-specific) (EC 1.3.1.9), no gene assigned. MetaNetX MNXR27716.
- 11-methyl-dodecanoyl-ACP + H+ + Malonyl-[acyl-carrier protein] => 13-methyl-3-oxo-tetra-decanoyl-ACP + acyl carrier protein + CO2 in the cytosol. 11-methyl-dodecanoyl-ACPmalonyl-[acyl-carrier-protein] C-acyltransferase (decarboxylating) (EC 2.3.1.41), encoded by ERR2221197.contigs.RAST.CDS.1930 and ERR2221197.contigs.RAST.CDS.774. MetaNetX MNXR47565.
- 13-methyl-3-oxo-tetra-decanoyl-ACP + H+ + NADPH <=> 13-methyl-3-hydroxy-tetra-decanoyl-ACP + NADP+ in the cytosol. 13-methyl-3-oxo-tetra-decanoyl-ACPNADP+ oxidoreductase (EC 1.1.1.100), encoded by ERR2221197.contigs.RAST.CDS.1929 or ERR2221197.contigs.RAST.CDS.1684 or ERR2221197.contigs.RAST.CDS.546 or ERR2221197.contigs.RAST.CDS.135. MetaNetX MNXR27675.
- 13-methyl-3-hydroxy-tetra-decanoyl-ACP => 13-methyl-trans-tetra-dec-2-enoyl-ACP + H2O in the cytosol. 13-methyl-3-hydroxy-tetra-decanoyl-ACP hydro-lyase (EC 4.2.1.59), no gene assigned. MetaNetX MNXR27676.
- 13-methyl-trans-tetra-dec-2-enoyl-ACP + H+ + NADH => 13-methyl-tetra-decanoyl-ACP + NAD+ in the cytosol. 13-methyl-trans-tetra-dec-2-enoyl-ACPNAD+ oxidoreductase (A-specific) (EC 1.3.1.9), no gene assigned. MetaNetX MNXR27717.
- 13-methyl-tetra-decanoyl-ACP + H+ + Malonyl-[acyl-carrier protein] => 15-methyl-3-oxo-hexa-decanoyl-ACP + acyl carrier protein + CO2 in the cytosol. 13-methyl-tetra-decanoyl-ACPmalonyl-[acyl-carrier-protein] C-acyltransferase (decarboxylating) (EC 2.3.1.41), encoded by ERR2221197.contigs.RAST.CDS.774 and ERR2221197.contigs.RAST.CDS.1930. MetaNetX MNXR47566.
- 15-methyl-3-oxo-hexa-decanoyl-ACP + H+ + NADPH <=> 15-methyl-3-hydroxy-hexa-decanoyl-ACP + NADP+ in the cytosol. 15-methyl-3-oxo-hexa-decanoyl-ACPNADP+ oxidoreductase (EC 1.1.1.100), encoded by ERR2221197.contigs.RAST.CDS.1929 or ERR2221197.contigs.RAST.CDS.546 or ERR2221197.contigs.RAST.CDS.1684 or ERR2221197.contigs.RAST.CDS.135. MetaNetX MNXR27679.
- 15-methyl-3-hydroxy-hexa-decanoyl-ACP => 15-methyl-trans-hexa-dec-2-enoyl-ACP + H2O in the cytosol. 15-methyl-3-hydroxy-hexa-decanoyl-ACP hydro-lyase (EC 4.2.1.59), no gene assigned. MetaNetX MNXR27680.
- 15-methyl-trans-hexa-dec-2-enoyl-ACP + H+ + NADH => 15-methyl-hexa-decanoyl-ACP + NAD+ in the cytosol. 15-methyl-trans-hexa-dec-2-enoyl-ACPNAD+ oxidoreductase (A-specific) (EC 1.3.1.9), no gene assigned. MetaNetX MNXR27718.
- 2-methylbutanoyl-ACP,2-methylbutyryl-ACP + H+ + Malonyl-[acyl-carrier protein] => 4-methyl-3-oxo-hexanoyl-ACP + acyl carrier protein + CO2 in the cytosol. 4-methyl-3-oxo-hexanoyl-ACPmalonyl-[acyl-carrier-protein] C-acyltransferase (decarboxylating) (EC 2.3.1.41), encoded by ERR2221197.contigs.RAST.CDS.1930 and ERR2221197.contigs.RAST.CDS.774. MetaNetX MNXR47554.
- 4-methyl-3-oxo-hexanoyl-ACP + H+ + NADPH <=> 4-methyl-3-hydroxy-hexanoyl-ACP + NADP+ in the cytosol. 4-methyl-3-oxo-hexanoyl-ACPNADP+ oxidoreductase (EC 1.1.1.100), encoded by ERR2221197.contigs.RAST.CDS.135 or ERR2221197.contigs.RAST.CDS.546 or ERR2221197.contigs.RAST.CDS.1684 or ERR2221197.contigs.RAST.CDS.1929. MetaNetX MNXR27634.
- 4-methyl-3-hydroxy-hexanoyl-ACP => 4-methyl-trans-hex-2-enoyl-ACP + H2O in the cytosol. 4-methyl-3-hydroxy-hexanoyl-ACP hydro-lyase (EC 4.2.1.59), no gene assigned. MetaNetX MNXR27635.
- 4-methyl-trans-hex-2-enoyl-ACP + H+ + NADH => 4-methyl-hexanoyl-ACP + NAD+ in the cytosol. 4-methyl-trans-hex-2-enoyl-ACPNAD+ oxidoreductase (A-specific) (EC 1.3.1.9), no gene assigned. MetaNetX MNXR27707.
- 4-methyl-hexanoyl-ACP + H+ + Malonyl-[acyl-carrier protein] => 6-methyl-3-oxo-octanoyl-ACP + acyl carrier protein + CO2 in the cytosol. 4-methyl-hexanoyl-ACPmalonyl-[acyl-carrier-protein] C-acyltransferase (decarboxylating) (EC 2.3.1.41), encoded by ERR2221197.contigs.RAST.CDS.1930 and ERR2221197.contigs.RAST.CDS.774. MetaNetX MNXR47555.
- 6-methyl-3-oxo-octanoyl-ACP + H+ + NADPH <=> 6-methyl-3-hydroxy-octanoyl-ACP + NADP+ in the cytosol. 6-methyl-3-oxo-octanoyl-ACPNADP+ oxidoreductase (EC 1.1.1.100), encoded by ERR2221197.contigs.RAST.CDS.135 or ERR2221197.contigs.RAST.CDS.1929 or ERR2221197.contigs.RAST.CDS.546 or ERR2221197.contigs.RAST.CDS.1684. MetaNetX MNXR27638.
- 6-methyl-3-hydroxy-octanoyl-ACP => 6-methyl-trans-oct-2-enoyl-ACP + H2O in the cytosol. 6-methyl-3-hydroxy-octanoyl-ACP hydro-lyase (EC 4.2.1.59), no gene assigned. MetaNetX MNXR27639.
- 6-methyl-trans-oct-2-enoyl-ACP + H+ + NADH => 6-methyl-octanoyl-ACP + NAD+ in the cytosol. 6-methyl-trans-oct-2-enoyl-ACPNAD+ oxidoreductase (A-specific) (EC 1.3.1.9), no gene assigned. MetaNetX MNXR27708.
- 6-methyl-octanoyl-ACP + H+ + Malonyl-[acyl-carrier protein] => 8-methyl-3-oxo-decanoyl-ACP + acyl carrier protein + CO2 in the cytosol. 6-methyl-octanoyl-ACPmalonyl-[acyl-carrier-protein] C-acyltransferase (decarboxylating) (EC 2.3.1.41), encoded by ERR2221197.contigs.RAST.CDS.774 and ERR2221197.contigs.RAST.CDS.1930. MetaNetX MNXR47556.
- 8-methyl-3-oxo-decanoyl-ACP + H+ + NADPH <=> 8-methyl-3-hydroxy-decanoyl-ACP + NADP+ in the cytosol. 8-methyl-3-oxo-decanoyl-ACPNADP+ oxidoreductase (EC 1.1.1.100), encoded by ERR2221197.contigs.RAST.CDS.1929 or ERR2221197.contigs.RAST.CDS.1684 or ERR2221197.contigs.RAST.CDS.546 or ERR2221197.contigs.RAST.CDS.135. MetaNetX MNXR27642.
- 8-methyl-3-hydroxy-decanoyl-ACP => 8-methyl-trans-dec-2-enoyl-ACP + H2O in the cytosol. 8-methyl-3-hydroxy-decanoyl-ACP hydro-lyase (EC 4.2.1.59), no gene assigned. MetaNetX MNXR27643.
- 8-methyl-trans-dec-2-enoyl-ACP + H+ + NADH => 8-methyl-decanoyl-ACP + NAD+ in the cytosol. 8-methyl-trans-dec-2-enoyl-ACPNAD+ oxidoreductase (A-specific) (EC 1.3.1.9), no gene assigned. MetaNetX MNXR27709.
- 8-methyl-decanoyl-ACP + H+ + Malonyl-[acyl-carrier protein] => 10-methyl-3-oxo-dodecanoyl-ACP + acyl carrier protein + CO2 in the cytosol. 8-methyl-decanoyl-ACPmalonyl-[acyl-carrier-protein] C-acyltransferase (decarboxylating) (EC 2.3.1.41), encoded by ERR2221197.contigs.RAST.CDS.774 and ERR2221197.contigs.RAST.CDS.1930. MetaNetX MNXR47557.
- 10-methyl-3-oxo-dodecanoyl-ACP + H+ + NADPH <=> 10-methyl-3-hydroxy-dodecanoyl-ACP + NADP+ in the cytosol. 10-methyl-3-oxo-dodecanoyl-ACPNADP+ oxidoreductase (EC 1.1.1.100), encoded by ERR2221197.contigs.RAST.CDS.1929 or ERR2221197.contigs.RAST.CDS.546 or ERR2221197.contigs.RAST.CDS.1684 or ERR2221197.contigs.RAST.CDS.135. MetaNetX MNXR27646.
- 10-methyl-3-hydroxy-dodecanoyl-ACP => 10-methyl-trans-dodec-2-enoyl-ACP + H2O in the cytosol. 10-methyl-3-hydroxy-dodecanoyl-ACP hydro-lyase (EC 4.2.1.59), no gene assigned. MetaNetX MNXR27647.
- 10-methyl-trans-dodec-2-enoyl-ACP + H+ + NADH => 10-methyl-dodecanoyl-ACP + NAD+ in the cytosol. 10-methyl-trans-dodec-2-enoyl-ACPNAD+ oxidoreductase (A-specific) (EC 1.3.1.9), no gene assigned. MetaNetX MNXR27710.
- 10-methyl-dodecanoyl-ACP + H+ + Malonyl-[acyl-carrier protein] => 12-methyl-3-oxo-tetra-decanoyl-ACP + acyl carrier protein + CO2 in the cytosol. 10-methyl-dodecanoyl-ACPmalonyl-[acyl-carrier-protein] C-acyltransferase (decarboxylating) (EC 2.3.1.41), encoded by ERR2221197.contigs.RAST.CDS.1930 and ERR2221197.contigs.RAST.CDS.774. MetaNetX MNXR47558.
- 12-methyl-3-oxo-tetra-decanoyl-ACP + H+ + NADPH <=> 12-methyl-3-hydroxy-tetra-decanoyl-ACP + NADP+ in the cytosol. 12-methyl-3-oxo-tetra-decanoyl-ACPNADP+ oxidoreductase (EC 1.1.1.100), encoded by ERR2221197.contigs.RAST.CDS.135 or ERR2221197.contigs.RAST.CDS.1929 or ERR2221197.contigs.RAST.CDS.1684 or ERR2221197.contigs.RAST.CDS.546. MetaNetX MNXR27650.
- 12-methyl-3-hydroxy-tetra-decanoyl-ACP => 12-methyl-trans-tetra-dec-2-enoyl-ACP + H2O in the cytosol. 12-methyl-3-hydroxy-tetra-decanoyl-ACP hydro-lyase (EC 4.2.1.59), no gene assigned. MetaNetX MNXR27651.
- 12-methyl-trans-tetra-dec-2-enoyl-ACP + H+ + NADH => 12-methyl-tetra-decanoyl-ACP + NAD+ in the cytosol. 12-methyl-trans-tetra-dec-2-enoyl-ACPNAD+ oxidoreductase (A-specific) (EC 1.3.1.9), no gene assigned. MetaNetX MNXR27711.
- 12-methyl-tetra-decanoyl-ACP + H+ + Malonyl-[acyl-carrier protein] => 14-methyl-3-oxo-hexa-decanoyl-ACP + acyl carrier protein + CO2 in the cytosol. 12-methyl-tetra-decanoyl-ACPmalonyl-[acyl-carrier-protein] C-acyltransferase (decarboxylating) (EC 2.3.1.41), encoded by ERR2221197.contigs.RAST.CDS.1930 and ERR2221197.contigs.RAST.CDS.774. MetaNetX MNXR47559.
- 14-methyl-3-oxo-hexa-decanoyl-ACP + H+ + NADPH <=> 14-methyl-3-hydroxy-hexa-decanoyl-ACP + NADP+ in the cytosol. 14-methyl-3-oxo-hexa-decanoyl-ACPNADP+ oxidoreductase (EC 1.1.1.100), encoded by ERR2221197.contigs.RAST.CDS.135 or ERR2221197.contigs.RAST.CDS.1929 or ERR2221197.contigs.RAST.CDS.1684 or ERR2221197.contigs.RAST.CDS.546. MetaNetX MNXR27654.
- 14-methyl-3-hydroxy-hexa-decanoyl-ACP => 14-methyl-trans-hexa-dec-2-enoyl-ACP + H2O in the cytosol. 14-methyl-3-hydroxy-hexa-decanoyl-ACP hydro-lyase (EC 4.2.1.59), no gene assigned. MetaNetX MNXR27655.
- 14-methyl-trans-hexa-dec-2-enoyl-ACP + H+ + NADH => 14-methyl-hexa-decanoyl-ACP + NAD+ in the cytosol. 14-methyl-trans-hexa-dec-2-enoyl-ACPNAD+ oxidoreductase (A-specific) (EC 1.3.1.9), no gene assigned. MetaNetX MNXR27712.
- 4-methyl-pentanoyl-ACP + H+ + Malonyl-[acyl-carrier protein] => 6-methyl-3-oxo-heptanoyl-ACP + acyl carrier protein + CO2 in the cytosol. 4-methyl-pentanoyl-ACPmalonyl-[acyl-carrier-protein] C-acyltransferase (decarboxylating) (EC 2.3.1.41), encoded by ERR2221197.contigs.RAST.CDS.1930 and ERR2221197.contigs.RAST.CDS.774. MetaNetX MNXR47569.
- 6-methyl-3-oxo-heptanoyl-ACP + H+ + NADPH <=> 6-methyl-3-hydroxy-heptanoyl-ACP + NADP+ in the cytosol. 6-methyl-3-oxo-heptanoyl-ACPNADP+ oxidoreductase (EC 1.1.1.100), encoded by ERR2221197.contigs.RAST.CDS.135 or ERR2221197.contigs.RAST.CDS.1684 or ERR2221197.contigs.RAST.CDS.546 or ERR2221197.contigs.RAST.CDS.1929. MetaNetX MNXR27688.
- Butyryl-ACP (n-C4:0ACP) + H+ + Malonyl-[acyl-carrier protein] => 3-Oxohexanoyl-[acyl-carrier protein] + acyl carrier protein + CO2 in the cytosol. 3-oxoacyl-[acyl-carrier-protein] synthase (n-C6:0) (EC 2.3.1.41), encoded by ERR2221197.contigs.RAST.CDS.1930 and ERR2221197.contigs.RAST.CDS.774. MetaNetX MNXR81385.
- 3-Oxohexanoyl-[acyl-carrier protein] + H+ + NADPH <=> (R)-3-Hydroxyhexanoyl-[acyl-carrier protein] + NADP+ in the cytosol. 3-oxoacyl-[acyl-carrier-protein] reductase (n-C6:0) (EC 1.1.1.100), encoded by ERR2221197.contigs.RAST.CDS.135 or ERR2221197.contigs.RAST.CDS.1929 or ERR2221197.contigs.RAST.CDS.1684 or ERR2221197.contigs.RAST.CDS.546. MetaNetX MNXR68190.
- 6-methyl-heptanoyl-ACP + H+ + Malonyl-[acyl-carrier protein] => 8-methyl-3-oxo-nonanoyl-ACP + acyl carrier protein + CO2 in the cytosol. 6-methyl-heptanoyl-ACPmalonyl-[acyl-carrier-protein] C-acyltransferase (decarboxylating) (EC 2.3.1.41), encoded by ERR2221197.contigs.RAST.CDS.774 and ERR2221197.contigs.RAST.CDS.1930. MetaNetX MNXR47570.
- 8-methyl-3-oxo-nonanoyl-ACP + H+ + NADPH <=> 8-methyl-3-hydroxy-nonanoyl-ACP + NADP+ in the cytosol. 8-methyl-3-oxo-nonanoyl-ACPNADP+ oxidoreductase (EC 1.1.1.100), encoded by ERR2221197.contigs.RAST.CDS.1929 or ERR2221197.contigs.RAST.CDS.1684 or ERR2221197.contigs.RAST.CDS.546 or ERR2221197.contigs.RAST.CDS.135. MetaNetX MNXR27692.
- H+ + Hexanoyl-ACP (n-C6:0ACP) + Malonyl-[acyl-carrier protein] => 3-Oxooctanoyl-[acyl-carrier protein] + acyl carrier protein + CO2 in the cytosol. 3-oxoacyl-[acyl-carrier-protein] synthase (n-C8:0) (EC 2.3.1.41), encoded by ERR2221197.contigs.RAST.CDS.774 and ERR2221197.contigs.RAST.CDS.1930. MetaNetX MNXR81386.
- 3-Oxooctanoyl-[acyl-carrier protein] + H+ + NADPH <=> (R)-3-Hydroxyoctanoyl-[acyl-carrier protein] + NADP+ in the cytosol. 3-oxoacyl-[acyl-carrier-protein] reductase (n-C8:0) (EC 1.1.1.100), encoded by ERR2221197.contigs.RAST.CDS.546 or ERR2221197.contigs.RAST.CDS.1684 or ERR2221197.contigs.RAST.CDS.1929 or ERR2221197.contigs.RAST.CDS.135. MetaNetX MNXR68191.
- 8-methyl-nonanoyl-ACP + H+ + Malonyl-[acyl-carrier protein] => 10-methyl-3-oxo-undecanoyl-ACP + acyl carrier protein + CO2 in the cytosol. 8-methyl-nonanoyl-ACPmalonyl-[acyl-carrier-protein] C-acyltransferase (decarboxylating) (EC 2.3.1.41), encoded by ERR2221197.contigs.RAST.CDS.774 and ERR2221197.contigs.RAST.CDS.1930. MetaNetX MNXR47571.
- 10-methyl-3-oxo-undecanoyl-ACP + H+ + NADPH <=> 10-methyl-3-hydroxy-undecanoyl-ACP + NADP+ in the cytosol. 10-methyl-3-oxo-undecanoyl-ACPNADP+ oxidoreductase (EC 1.1.1.100), encoded by ERR2221197.contigs.RAST.CDS.546 or ERR2221197.contigs.RAST.CDS.1684 or ERR2221197.contigs.RAST.CDS.1929 or ERR2221197.contigs.RAST.CDS.135. MetaNetX MNXR27696.
- 2-Methylprop-2-enoyl-CoA + H2O => (S)-3-Hydroxyisobutyryl-CoA in the cytosol. 3-hydroxyacyl-CoA dehydratase (3-hydroxyisobutyryl-CoA) (EC 4.2.1.17), encoded by ERR2221197.contigs.RAST.CDS.218. MetaNetX MNXR32870.
- (R)-3-hydroxybutanoyl-CoA(4-) <=> crotonoyl-CoA(4-) + H2O in the cytosol. 3-hydroxyacyl-CoA ((R)-3-hydroxybutanoyl-CoA) (EC 4.2.1.55), encoded by ERR2221197.contigs.RAST.CDS.2401. MetaNetX MNXR154.
- (S)-3-hydroxybutanoyl-CoA(4-) <=> crotonoyl-CoA(4-) + H2O in the cytosol. 3-hydroxyacyl-CoA dehydratase (3-hydroxybutanoyl-CoA) (EC 4.2.1.17), encoded by ERR2221197.contigs.RAST.CDS.218. MetaNetX MNXR1863.
- 2-methylcrotonoyl-CoA(4-) + H2O <=> (2S,3S)-3-hydroxy-2-methylbutanoyl-CoA(4-) in the cytosol. 2-Methylprop-2-enoyl-CoA (2-Methylbut-2-enoyl-CoA) (EC 4.2.1.17), encoded by ERR2221197.contigs.RAST.CDS.218. MetaNetX MNXR1873.
- (2S,3S)-3-hydroxy-2-methylbutanoyl-CoA(4-) + NAD+ <=> 2-methylacetoacetyl-CoA(4-) + H+ + NADH in the cytosol. 3-hydroxyacyl-CoA dehydrogenase (2-Methylacetoacetyl-CoA) (EC 1.1.1.35), encoded by unknown gene and ERR2221197.contigs.RAST.CDS.2402. MetaNetX MNXR2909.
- Acetoacetyl-CoA + H+ + NADH <=> (S)-3-hydroxybutanoyl-CoA(4-) + NAD+ in the cytosol. 3-hydroxyacyl-CoA dehydrogenase (acetoacetyl-CoA) (EC 1.1.1.35), encoded by ERR2221197.contigs.RAST.CDS.2402 and unknown gene. MetaNetX MNXR2899.
- 3-Oxohexanoyl-CoA + H+ + NADH <=> (S)-3-Hydroxyhexanoyl-CoA + NAD+ in the cytosol. 3-hydroxyacyl-CoA dehydrogenase (3-oxohexanoyl-CoA) (EC 1.1.1.35), encoded by unknown gene and ERR2221197.contigs.RAST.CDS.2402. MetaNetX MNXR2901.
- 3-Oxooctanoyl-CoA + H+ + NADH <=> (S)-3-Hydroxyoctanoyl-CoA + NAD+ in the cytosol. 3-hydroxyacyl-CoA dehydrogenase (3-oxooctanoyl-CoA) (EC 1.1.1.35), encoded by ERR2221197.contigs.RAST.CDS.2402 and unknown gene. MetaNetX MNXR2902.
- (S)-3-Hydroxyoctanoyl-CoA <=> H2O + trans-Oct-2-enoyl-CoA in the cytosol. 3-hydroxyacyl-CoA dehydratase (3-hydroxyoctanoyl-CoA) (EC 4.2.1.17), encoded by ERR2221197.contigs.RAST.CDS.218. MetaNetX MNXR1867.
- 3-Oxodecanoyl-CoA + H+ + NADH <=> (S)-3-Hydroxydecanoyl-CoA + NAD+ in the cytosol. 3-hydroxyacyl-CoA dehydrogenase (3-oxodecanoyl-CoA) (EC 1.1.1.35), encoded by ERR2221197.contigs.RAST.CDS.2402 and unknown gene. MetaNetX MNXR2903.
- (S)-3-Hydroxydecanoyl-CoA <=> trans-Dec-2-enoyl-CoA + H2O in the cytosol. 3-hydroxyacyl-CoA dehydratase (3-hydroxydecanoyl-CoA) (EC 4.2.1.17), encoded by ERR2221197.contigs.RAST.CDS.218. MetaNetX MNXR1868.
- 3-Oxododecanoyl-CoA + H+ + NADH <=> (S)-3-Hydroxydodecanoyl-CoA + NAD+ in the cytosol. 3-hydroxyacyl-CoA dehydrogenase (3-oxododecanoyl-CoA) (EC 1.1.1.35), encoded by ERR2221197.contigs.RAST.CDS.2402 and unknown gene. MetaNetX MNXR2904.
- (S)-3-Hydroxydodecanoyl-CoA <=> trans-Dodec-2-enoyl-CoA + H2O in the cytosol. 3-hydroxyacyl-CoA dehydratase (3-hydroxydodecanoyl-CoA) (EC 4.2.1.17), encoded by ERR2221197.contigs.RAST.CDS.218. MetaNetX MNXR1869.
- 3-Oxotetradecanoyl-CoA + H+ + NADH <=> (S)-3-Hydroxytetradecanoyl-CoA + NAD+ in the cytosol. 3-hydroxyacyl-CoA dehydrogenase (3-oxotetradecanoyl-CoA) (EC 1.1.1.35), encoded by unknown gene and ERR2221197.contigs.RAST.CDS.2402. MetaNetX MNXR2905.
- (S)-3-Hydroxytetradecanoyl-CoA <=> H2O + trans-Tetradec-2-enoyl-CoA in the cytosol. 3-hydroxyacyl-CoA dehydratase (3-hydroxytetradecanoyl-CoA) (EC 4.2.1.17), encoded by ERR2221197.contigs.RAST.CDS.218. MetaNetX MNXR1870.
- 3-oxopalmitoyl-CoA(4-) + H+ + NADH <=> (S)-3-Hydroxyhexadecanoyl-CoA + NAD+ in the cytosol. 3-hydroxyacyl-CoA dehydrogenase (3-oxohexadecanoyl-CoA) (EC 1.1.1.35), encoded by unknown gene and ERR2221197.contigs.RAST.CDS.2402. MetaNetX MNXR2906.
- (S)-3-Hydroxyhexadecanoyl-CoA <=> H2O + trans-Hexadec-2-enoyl-CoA in the cytosol. 3-hydroxyacyl-CoA dehydratase (3-hydroxyhexadecanoyl-CoA) (EC 4.2.1.17), encoded by ERR2221197.contigs.RAST.CDS.218. MetaNetX MNXR1871.
- (3S)-3-Hydroxyadipyl-CoA + NAD+ => H+ + NADH + 3-Oxoadipyl-CoA in the cytosol. 3-hydroxyadipyl-CoA dehydrogenase (NADH) (EC 1.1.1.35), encoded by unknown gene and ERR2221197.contigs.RAST.CDS.2402. MetaNetX MNXR60328.
- Acetyl-ACP + H+ + Malonyl-[acyl-carrier protein] => acyl carrier protein + Acetoacetyl-ACP + CO2 in the cytosol. beta-ketoacyl-ACP synthase (EC 2.3.1.41), encoded by ERR2221197.contigs.RAST.CDS.774 and ERR2221197.contigs.RAST.CDS.1930. MetaNetX MNXR83172.
- Acetoacetyl-ACP + H+ + NADPH <=> (3R)-3-Hydroxyacyl-[acyl-carrier protein] + NADP+ in the cytosol. 3-oxoacyl-[acyl-carrier-protein] reductase (n-C4:0) (EC 1.1.1.100), encoded by ERR2221197.contigs.RAST.CDS.135 or ERR2221197.contigs.RAST.CDS.1929 or ERR2221197.contigs.RAST.CDS.546 or ERR2221197.contigs.RAST.CDS.1684. MetaNetX MNXR74285.
- Acetoacetyl-ACP + 23 H+ + 7 Malonyl-[acyl-carrier protein] + 16 NADPH => 7 acyl carrier protein + 7 CO2 + 8 H2O + 16 NADP+ + Octadecanoyl-ACP (n-C18:0ACP) in the cytosol. Fatty acid biosynthesis (n-C18:0), no gene assigned.